Organism: Marchantia polymorpha
Source: MapMan bin assignment (MapMan store resource 538)

Genes assigned to this bin (1):
- mapoly0068s0037

MapMan bin: Lipid metabolism > sphingolipid metabolism > sphingolipid desaturation > clade-I delta-8 sphingolipid desaturase (SLD)
Identifier: 5.4.2.1
Parent bin: Lipid metabolism > sphingolipid metabolism > sphingolipid desaturation
